Organism: Kockovaella imperatae. Proteins placed by automatic annotation (unreviewed entries).

Other members. Genes: BD324DRAFT_625254 (A0A1Y1UGP7)

Pathway: D-erythroascorbate biosynthesis (cofactor biosynthesis) in Kockovaella imperatae.
